# Glycine, serine and threonine metabolism - Fervidibacillus albus
KEGG pathway faf00260
Organism: Fervidibacillus albus (Prokaryotes > Bacteria > Bacilli > Fervidibacillus)
Projected from a reference pathway through KEGG orthologs, so not all of it need apply to this organism.
Only part of this genome's gene assignments is listed here.
Class: Metabolism > Amino acid metabolism

[Threonine biosynthesis, aspartate => homoserine => threonine (module M00018, complete in this genome)]
1. L-Aspartate => 4-Phospho-L-aspartate. ATP + L-Aspartate <=> ADP + 4-Phospho-L-aspartate (R00480, EC 2.7.2.4). Catalysed by aspartate kinase: OE104_02395, dapG (OE104_05470).
2. 4-Phospho-L-aspartate => L-Aspartate 4-semialdehyde. L-Aspartate 4-semialdehyde + Orthophosphate + NADP+ <=> 4-Phospho-L-aspartate + NADPH + H+ (R02291, EC 1.2.1.11). Catalysed by aspartate-semialdehyde dehydrogenase: asd (OE104_05465).
3. L-Aspartate 4-semialdehyde <=> L-Homoserine. L-Homoserine + NAD+ <=> L-Aspartate 4-semialdehyde + NADH + H+ (R01773, EC 1.1.1.3). Catalysed by homoserine dehydrogenase: OE104_14775. Alternatively: L-Homoserine + NADP+ <=> L-Aspartate 4-semialdehyde + NADPH + H+ (R01775, EC 1.1.1.3). Catalysed by homoserine dehydrogenase: OE104_14775.
4. L-Homoserine => O-Phospho-L-homoserine. ATP + L-Homoserine <=> ADP + O-Phospho-L-homoserine (R01771, EC 2.7.1.39). Catalysed by homoserine kinase: thrB (OE104_14785).
5. O-Phospho-L-homoserine => L-Threonine. O-Phospho-L-homoserine + H2O <=> L-Threonine + Orthophosphate (R01466, EC 4.2.3.1). Catalysed by threonine synthase: thrC (OE104_14780).

[Glycine cleavage system (module M00621, complete in this genome)]
1. Glycine + Lipoylprotein <=> [Protein]-S8-aminomethyldihydrolipoyllysine + CO2 (R03425, EC 1.4.4.2). Catalysed by glycine cleavage system P protein (glycine dehydrogenase) subunit 1: gcvPA (OE104_03670); glycine cleavage system P protein (glycine dehydrogenase) subunit 2: gcvPB (OE104_03675).
2. [Protein]-S8-aminomethyldihydrolipoyllysine + Tetrahydrofolate <=> Dihydrolipoylprotein + 5,10-Methylenetetrahydrofolate + Ammonia (R04125, EC 2.1.2.10). Catalysed by glycine cleavage system T protein (aminomethyltransferase): gcvT (OE104_03665).
3. Dihydrolipoylprotein => Lipoylprotein. Dihydrolipoylprotein + NAD+ <=> Lipoylprotein + NADH + H+ (R03815, EC 1.8.1.4). Catalysed by dihydrolipoyl dehydrogenase: lpdA (OE104_03855), lpdA (OE104_07335).
4. From the substrate of step 2: Glycine + Tetrahydrofolate => Ammonia + 5,10-Methylenetetrahydrofolate. Glycine + Tetrahydrofolate + NAD+ <=> 5,10-Methylenetetrahydrofolate + Ammonia + CO2 + NADH + H+ (R01221, EC 1.4.1.27). Catalysed by glycine cleavage system P protein (glycine dehydrogenase) subunit 1: gcvPA; glycine cleavage system P protein (glycine dehydrogenase) subunit 2: gcvPB; dihydrolipoyl dehydrogenase: lpdA; glycine cleavage system T protein (aminomethyltransferase): gcvT; glycine cleavage system H protein: gcvH (OE104_00700).

[Further reactions]
Glycine <=> L-Serine. 5,10-Methylenetetrahydrofolate + Glycine + H2O <=> Tetrahydrofolate + L-Serine (R00945, EC 2.1.2.1). Catalysed by glycine hydroxymethyltransferase: OE104_14230.
L-Serine => Pyruvate. L-Serine <=> Pyruvate + Ammonia (R00220, EC 4.3.1.17). Catalysed by L-serine dehydratase: sdaAB (OE104_04960), sdaAA (OE104_04965).
3-Phospho-D-glycerate <=> 3-Phosphonooxypyruvate. 3-Phospho-D-glycerate + NAD+ <=> 3-Phosphonooxypyruvate + NADH + H+ (R01513, EC 1.1.1.95). Catalysed by D-3-phosphoglycerate dehydrogenase / 2-oxoglutarate reductase: OE104_10435.
Glycine <=> L-2-Amino-3-oxobutanoic acid. Acetyl-CoA + Glycine <=> CoA + L-2-Amino-3-oxobutanoic acid (R00371, EC 2.3.1.29). Catalysed by glycine C-acetyltransferase: OE104_13920.
D-Glycerate => 2-Phospho-D-glycerate. D-Glycerate + ATP <=> 2-Phospho-D-glycerate + ADP (R08572, EC 2.7.1.165). Catalysed by glycerate 2-kinase: OE104_09745.
2-Phospho-D-glycerate <=> 3-Phospho-D-glycerate (R01518, EC 5.4.2.11, 5.4.2.12). Catalysed by 2,3-bisphosphoglycerate-dependent phosphoglycerate mutase: OE104_10145; 2,3-bisphosphoglycerate-independent phosphoglycerate mutase: gpmI (OE104_00545).

[Modules complete in this genome]
Threonine biosynthesis, aspartate => homoserine => threonine (M00018)
Glycine cleavage system (M00621)
